Tricarboxylic acid cycle in Terrilactibacillus tamarindi

Class: Carbohydrate metabolism. Proteins placed by automatic annotation (unreviewed entries).

Sub-pathway: (S)-malate from fumarate
Step 1 of 1: fumarate hydratase (EC 4.2.1.2). Genes: fumC (GMB86_08010, A0A6N8CSB7)
  (S)-malate = fumarate + H2O [RHEA:12460]

Sub-pathway: oxaloacetate from (S)-malate (quinone route)
Step 1 of 1: malate dehydrogenase (quinone) (EC 1.1.5.4). Genes: mqo (GMB86_03650, A0A6N8CPN1)
  (S)-malate + a quinone = a quinol + oxaloacetate [RHEA:46012]

Sub-pathway: isocitrate from oxaloacetate
Step 1 of 2: citrate synthase (unknown stereospecificity) (EC 2.3.3.16); citrate (Si)-synthase (EC 2.3.3.1). Genes: citZ (GMB86_06540, A0A6N8CNG7)
  oxaloacetate + acetyl-CoA + H2O = citrate + CoA + H(+) [RHEA:16845]
Step 2 of 2: aconitate hydratase (EC 4.2.1.3); 2-methylisocitrate dehydratase (EC 4.2.1.99). Genes: acnA (GMB86_14905, A0A6N8CV34)
  citrate = D-threo-isocitrate [RHEA:10336]
  (2S,3R)-3-hydroxybutane-1,2,3-tricarboxylate = 2-methyl-cis-aconitate + H2O [RHEA:17941]
